LPS O-antigen biosynthesis in Halomonas ventosae

Class: Bacterial outer membrane biogenesis. Proteins placed by automatic annotation (unreviewed entries).

Member: dTDP-4-dehydrorhamnose reductase (EC 1.1.1.133). Genes: BCL64_12134 (A0A2T0VB66), BCL64_11518 (A0A2T0VEW9), DFO68_105173 (A0A4R6HQJ5)
  dTDP-beta-L-rhamnose + NADP(+) = dTDP-4-dehydro-beta-L-rhamnose + NADPH + H(+) [RHEA:21796]
